# Nucleotide excision repair - Remersonia thermophila
KEGG pathway rthe03420
Organism: Remersonia thermophila (Eukaryotes > Fungi > Ascomycetes > Sordariomycetes)
Projected from a reference pathway through KEGG orthologs, so not all of it need apply to this organism.
Class: Genetic Information Processing > Replication and repair

[Genes]
VTJ83DRAFT_3469 (98124494): cyclin-dependent kinase 7 [K02202; EC 2.7.11.22, 2.7.11.23]
VTJ83DRAFT_6065 (98127379): DNA polymerase epsilon subunit 1 [K02324; EC 2.7.7.7]
VTJ83DRAFT_7195 (98128634): DNA polymerase epsilon subunit 2 [K02325; EC 2.7.7.7]
VTJ83DRAFT_1895 (98122748): DNA polymerase delta subunit 1 [K02327; EC 2.7.7.7]
VTJ83DRAFT_3460 (98124485): DNA polymerase delta subunit 2 [K02328]
VTJ83DRAFT_418 (98125284): DNA-directed RNA polymerase II subunit RPB1 [K03006; EC 2.7.7.6]
VTJ83DRAFT_441 (98125540): DNA-directed RNA polymerases I, II, and III subunit RPABC5 [K03007]
VTJ83DRAFT_3440 (98124463): DNA-directed RNA polymerase II subunit RPB11 [K03008]
VTJ83DRAFT_2457 (98123373): DNA-directed RNA polymerases I, II, and III subunit RPABC4 [K03009]
VTJ83DRAFT_4473 (98125610): DNA-directed RNA polymerases I, II, and III subunit RPABC4 [K03009]
VTJ83DRAFT_7564 (98129044): DNA-directed RNA polymerase II subunit RPB2 [K03010; EC 2.7.7.6]
VTJ83DRAFT_6822 (98128220): DNA-directed RNA polymerase II subunit RPB3 [K03011]
VTJ83DRAFT_2063 (98122936): DNA-directed RNA polymerase II subunit RPB4 [K03012]
VTJ83DRAFT_4751 (98125919): DNA-directed RNA polymerases I, II, and III subunit RPABC1 [K03013]
VTJ83DRAFT_1124 (98121893): DNA-directed RNA polymerases I, II, and III subunit RPABC2 [K03014]
VTJ83DRAFT_1966 (98122827): DNA-directed RNA polymerase II subunit RPB7 [K03015]
VTJ83DRAFT_5016 (98126214): DNA-directed RNA polymerases I, II, and III subunit RPABC3 [K03016]
VTJ83DRAFT_2714 (98123659): DNA-directed RNA polymerase II subunit RPB9 [K03017]
VTJ83DRAFT_6674 (98128055): transcription initiation factor TFIIH subunit 1 [K03141]
VTJ83DRAFT_6522 (98127887): transcription initiation factor TFIIH subunit 2 [K03142]
VTJ83DRAFT_6617 (98127992): transcription initiation factor TFIIH subunit 3 [K03143]
VTJ83DRAFT_5363 (98126599): transcription initiation factor TFIIH subunit 4 [K03144]
VTJ83DRAFT_5028 (98126227): DNA polymerase delta subunit 3 [K03504]
VTJ83DRAFT_6427 (98127781): DNA polymerase delta subunit 4 [K03505]
VTJ83DRAFT_5503 (98126755): ATP-dependent DNA helicase UvrD/PcrA/SRS2 [K03657; EC 5.6.2.4]
VTJ83DRAFT_1077 (98121840): E3 ubiquitin-protein ligase RBX1 [K03868; EC 2.3.2.32]
VTJ83DRAFT_2263 (98123158): proliferating cell nuclear antigen [K04802]
VTJ83DRAFT_3803 (98124866): cyclin H [K06634]
VTJ83DRAFT_7254 (98128700): replication factor A1 [K07466]
VTJ83DRAFT_2483 (98123402): cullin 4 [K10609]
VTJ83DRAFT_4527 (98125670): DNA damage-binding protein 1 [K10610]
VTJ83DRAFT_4948 (98126137): replication factor A2 [K10739]
VTJ83DRAFT_5865 (98127156): replication factor A3 [K10740]
VTJ83DRAFT_1163 (98121936): DNA ligase 1 [K10747; EC 6.5.1.1, 6.5.1.6, 6.5.1.7]
VTJ83DRAFT_6820 (98128218): replication factor C subunit 1 [K10754]
VTJ83DRAFT_1985 (98122848): replication factor C subunit 2/4 [K10755]
VTJ83DRAFT_5661 (98126930): replication factor C subunit 2/4 [K10755]
VTJ83DRAFT_6818 (98128215): replication factor C subunit 3/5 [K10756]
VTJ83DRAFT_6954 (98128366): replication factor C subunit 3/5 [K10756]
VTJ83DRAFT_4558 (98125704): xeroderma pigmentosum group C-complementing protein [K10838]
VTJ83DRAFT_5420 (98126663): xeroderma pigmentosum group C-complementing protein [K10838]
VTJ83DRAFT_2496 (98123416): UV excision repair protein RAD23 [K10839]
VTJ83DRAFT_1319 (98122109): DNA excision repair protein ERCC-6 [K10841]
VTJ83DRAFT_2240 (98123133): CDK-activating kinase assembly factor MAT1 [K10842]
VTJ83DRAFT_1159 (98121931): DNA excision repair protein ERCC-3 [K10843; EC 5.6.2.4]
VTJ83DRAFT_6698 (98128081): DNA excision repair protein ERCC-2 [K10844; EC 5.6.2.3]
VTJ83DRAFT_7329 (98128783): TFIIH basal transcription factor complex TTD-A subunit [K10845]
VTJ83DRAFT_2367 (98123273): DNA excision repair protein ERCC-5 [K10846]
VTJ83DRAFT_6224 (98127556): DNA-repair protein complementing XP-A cells [K10847]
VTJ83DRAFT_1672 (98122501): DNA excision repair protein ERCC-4 [K10848; EC 3.1.-.-]
VTJ83DRAFT_5577 (98126836): DNA excision repair protein ERCC-1 [K10849]
